Organism: Setaria italica
Source: MapMan bin assignment (PLAZA 5.0)

Genes assigned to this bin (1):
- Seita.4G024000

MapMan bin: Coenzyme metabolism > iron-sulfur cluster assembly machinery > mitochondrial ISC system > transfer phase > assembly factor (IBA57)
Identifier: 7.11.2.2.4
Parent bin: Coenzyme metabolism > iron-sulfur cluster assembly machinery > mitochondrial ISC system > transfer phase
